MapMan bin: Phytohormone action > abscisic acid > biosynthesis > neoxanthin cleavage protein
Species: Salvia bowleyana
Database: MapMan bin assignment (PLAZA 5.0)
Identifier: 11.1.1.4
Parent bin: Phytohormone action > abscisic acid > biosynthesis

Genes assigned to this bin (2):
- SalBow2G2272
- SalBow7G3817
